MapMan bin: Phytohormone action > cytokinin > perception and signal transduction > signal transducer (AHP)
Species: Secale cereale
Database: MapMan bin assignment (PLAZA 5.0)
Identifier: 11.4.2.2
Parent bin: Phytohormone action > cytokinin > perception and signal transduction

Genes assigned to this bin (17):
- GWHGASIY001577
- GWHGASIY003781
- GWHGASIY004422
- GWHGASIY015821
- GWHGASIY018060
- GWHGASIY018066
- GWHGASIY018067
- GWHGASIY018068
- GWHGASIY018073
- GWHGASIY018074
- GWHGASIY018075
- GWHGASIY018076
- GWHGASIY018077
- GWHGASIY023168
- GWHGASIY037800
- GWHGASIY042802
- GWHGASIY043764
